One subsystem of EMBL GEMs Mycobacterium koreense KCTC 19819, a genome-scale metabolic model of Mycobacterium koreense KCTC 19819: 8 reactions and 9 genes.
The model file names no subsystems; reactions are grouped by the subsystem or pathway that their identifiers have in BiGG, VMH, KEGG or MetaCyc, so a group may be only a fragment of its pathway.

1. Glucose 6-phosphate dehydrogenase, EC 1.1.1.49
   D-Glucose 6-phosphate + NADP+ <=> 6-phospho-D-glucono-1,5-lactone + H+ + NADPH  (cytosol)
   Genes: WP_069391978.1 or WP_069393661.1

2. 6-phosphogluconolactonase, EC 3.1.1.31
   6-phospho-D-glucono-1,5-lactone + H2O => 6-Phospho-D-gluconate + H+  (cytosol)
   Genes: WP_069391976.1

3. Phosphogluconate dehydrogenase, EC 1.1.1.44
   6-Phospho-D-gluconate + NADP+ => CO2 + NADPH + D-Ribulose 5-phosphate  (cytosol)
   Genes: WP_069393660.1 or WP_085302396.1

4. Ribulose 5-phosphate 3-epimerase, EC 5.1.3.1
   D-Ribulose 5-phosphate <=> D-Xylulose 5-phosphate  (cytosol)
   Genes: WP_069391956.1

5. Transketolase, EC 2.2.1.1
   Alpha-D-Ribose 5-phosphate + D-Xylulose 5-phosphate <=> Glyceraldehyde 3-phosphate + Sedoheptulose 7-phosphate  (cytosol)
   Genes: WP_069391980.1

6. Transaldolase, EC 2.2.1.2
   Glyceraldehyde 3-phosphate + Sedoheptulose 7-phosphate <=> D-Erythrose 4-phosphate + D-Fructose 6-phosphate  (cytosol)
   Genes: WP_085301722.1

7. Transketolase, EC 2.2.1.1
   D-Erythrose 4-phosphate + D-Xylulose 5-phosphate <=> D-Fructose 6-phosphate + Glyceraldehyde 3-phosphate  (cytosol)
   Genes: WP_069391980.1

8. Ribose-5-phosphate isomerase, EC 5.3.1.6
   Alpha-D-Ribose 5-phosphate <=> D-Ribulose 5-phosphate  (cytosol)
   Genes: WP_085304815.1

Genes: WP_069391978.1, WP_069393661.1, WP_069393660.1, WP_085302396.1, WP_069391976.1, WP_069391956.1, WP_085304815.1, WP_085301722.1, WP_069391980.1

Subsystem: Pentose phosphate pathway